CALR
Organism: Gallus gallus

Receptors in cell-cell communication lists:
1. LRP1 (Low-density lipoprotein receptor-related protein 1): listed by ConnectomeDB2025; inferred from the human pair; PMID 16239148, 22045000, 22234309
2. SCARF1: listed by ConnectomeDB2025; inferred from the human pair; PMID 15371419